MapMan bin: Cytoskeleton organisation > actin and tubulin folding > CCT chaperonin folding complex > subunit gamma (CCT3)
Species: Panicum hallii
Database: MapMan bin assignment (PLAZA 5.0)
Identifier: 20.3.1.3
Parent bin: Cytoskeleton organisation > actin and tubulin folding > CCT chaperonin folding complex

Genes assigned to this bin (1):
- Pahal.4G120800
